# Terpenoid backbone biosynthesis - Vibrio breoganii
KEGG pathway vbr00900
Organism: Vibrio breoganii (Prokaryotes > Bacteria > other Gammaproteobacteria > Vibrio)
Projected from a reference pathway through KEGG orthologs, so not all of it need apply to this organism.
Class: Metabolism > Metabolism of terpenoids and polyketides

[C5 isoprenoid biosynthesis, non-mevalonate pathway (module M00096, partly present)]
(1) D-Glyceraldehyde 3-phosphate + Pyruvate <=> 1-Deoxy-D-xylulose 5-phosphate. Pyruvate + D-Glyceraldehyde 3-phosphate <=> 1-Deoxy-D-xylulose 5-phosphate + CO2 (R05636, EC 2.2.1.7). Catalysed by 1-deoxy-D-xylulose-5-phosphate synthase: A6E01_09860.
(2) 1-Deoxy-D-xylulose 5-phosphate => 2-C-Methyl-D-erythritol 4-phosphate. 2-C-Methyl-D-erythritol 4-phosphate + NADP+ <=> 1-Deoxy-D-xylulose 5-phosphate + NADPH + H+ (R05688, EC 1.1.1.267). Catalysed by 1-deoxy-D-xylulose-5-phosphate reductoisomerase: A6E01_09695.
(3) 2-C-Methyl-D-erythritol 4-phosphate => 4-(Cytidine 5'-diphospho)-2-C-methyl-D-erythritol. 2-C-Methyl-D-erythritol 4-phosphate + CTP <=> 4-(Cytidine 5'-diphospho)-2-C-methyl-D-erythritol + Diphosphate (R05633, EC 2.7.7.60). Catalysed by 2-C-methyl-D-erythritol 4-phosphate cytidylyltransferase: A6E01_10840.
(4) 4-(Cytidine 5'-diphospho)-2-C-methyl-D-erythritol => 2-Phospho-4-(cytidine 5'-diphospho)-2-C-methyl-D-erythritol. 4-(Cytidine 5'-diphospho)-2-C-methyl-D-erythritol + ATP <=> 2-Phospho-4-(cytidine 5'-diphospho)-2-C-methyl-D-erythritol + ADP (R05634, EC 2.7.1.148). Catalysed by 4-diphosphocytidyl-2-C-methyl-D-erythritol kinase: A6E01_03460.
(5) 2-Phospho-4-(cytidine 5'-diphospho)-2-C-methyl-D-erythritol => 2-C-Methyl-D-erythritol 2,4-cyclodiphosphate. 2-Phospho-4-(cytidine 5'-diphospho)-2-C-methyl-D-erythritol <=> 2-C-Methyl-D-erythritol 2,4-cyclodiphosphate + CMP (R05637, EC 4.6.1.12). Catalysed by 2-C-methyl-D-erythritol 2,4-cyclodiphosphate synthase: A6E01_10835.
(6) 2-C-Methyl-D-erythritol 2,4-cyclodiphosphate => 1-Hydroxy-2-methyl-2-butenyl 4-diphosphate. 2-C-Methyl-D-erythritol 2,4-cyclodiphosphate + 2 Reduced ferredoxin <=> 1-Hydroxy-2-methyl-2-butenyl 4-diphosphate + H2O + 2 Oxidized ferredoxin (R08689, EC 1.17.7.1). Catalysed by (E)-4-hydroxy-3-methylbut-2-enyl-diphosphate synthase: A6E01_10270. Alternatively: 1-Hydroxy-2-methyl-2-butenyl 4-diphosphate + H2O + Oxidized flavodoxin <=> 2-C-Methyl-D-erythritol 2,4-cyclodiphosphate + Reduced flavodoxin (R10859, EC 1.17.7.3). Catalysed by (E)-4-hydroxy-3-methylbut-2-enyl-diphosphate synthase: A6E01_10270.
(7) 1-Hydroxy-2-methyl-2-butenyl 4-diphosphate => Isopentenyl diphosphate. 1-Hydroxy-2-methyl-2-butenyl 4-diphosphate + 2 Reduced ferredoxin + 2 H+ <=> Isopentenyl diphosphate + 2 Oxidized ferredoxin + H2O (R05884, EC 1.17.7.4). Catalysed by 4-hydroxy-3-methylbut-2-en-1-yl diphosphate reductase: A6E01_02365.
(8) Isopentenyl diphosphate <=> Dimethylallyl diphosphate. Reaction R01123. No gene is listed for this step.

[C10-C20 isoprenoid biosynthesis, bacteria (module M00364, partly present)]
(1) Dimethylallyl diphosphate + Isopentenyl diphosphate => Geranyl diphosphate. Dimethylallyl diphosphate + Isopentenyl diphosphate <=> Diphosphate + Geranyl diphosphate (R01658, EC 2.5.1.1). Catalysed by farnesyl diphosphate synthase: A6E01_09855.
(2) Geranyl diphosphate + Isopentenyl diphosphate => trans,trans-Farnesyl diphosphate. Geranyl diphosphate + Isopentenyl diphosphate <=> Diphosphate + trans,trans-Farnesyl diphosphate (R02003, EC 2.5.1.10). Catalysed by farnesyl diphosphate synthase: A6E01_09855.
(3) trans,trans-Farnesyl diphosphate + Isopentenyl diphosphate => Geranylgeranyl diphosphate. Reaction R02061. No gene is listed for this step.

[Further reactions]
(S)-3-Hydroxy-3-methylglutaryl-CoA => (R)-Mevalonate. (R)-Mevalonate + CoA + 2 NADP+ <=> (S)-3-Hydroxy-3-methylglutaryl-CoA + 2 NADPH + 2 H+ (R02082, EC 1.1.1.34). Catalysed by hydroxymethylglutaryl-CoA reductase (NADPH): A6E01_00555.
trans-Anhydromevalonate 5-phosphate => Isopentenyl phosphate. trans-Anhydromevalonate 5-phosphate <=> Isopentenyl phosphate + CO2 (R12895, EC 4.1.1.126). Catalysed by flavin prenyltransferase: A6E01_01485.
1-Hydroxy-2-methyl-2-butenyl 4-diphosphate => Dimethylallyl diphosphate. Dimethylallyl diphosphate + 2 Oxidized ferredoxin + H2O <=> 1-Hydroxy-2-methyl-2-butenyl 4-diphosphate + 2 Reduced ferredoxin + 2 H+ (R08210, EC 1.17.7.4). Catalysed by 4-hydroxy-3-methylbut-2-en-1-yl diphosphate reductase: A6E01_02365.
trans,trans-Farnesyl diphosphate => di-trans,poly-cis-Undecaprenyl diphosphate. trans,trans-Farnesyl diphosphate + 8 Isopentenyl diphosphate <=> di-trans,poly-cis-Undecaprenyl diphosphate + 8 Diphosphate (R06447, EC 2.5.1.31). Catalysed by undecaprenyl diphosphate synthase: A6E01_09705.
trans,trans-Farnesyl diphosphate => all-trans-Octaprenyl diphosphate. trans,trans-Farnesyl diphosphate + 5 Isopentenyl diphosphate <=> all-trans-Octaprenyl diphosphate + 5 Diphosphate (R09248, EC 2.5.1.90). Catalysed by octaprenyl-diphosphate synthase: A6E01_01540.
